Pathway: Glyoxylate and dicarboxylate metabolism - Halobacillus mangrovi
KEGG pathway hmn00630
Organism: Halobacillus mangrovi (Prokaryotes > Bacteria > Bacilli > Halobacillus)
Derived from the reference map by orthology, which does not show that the pathway is active here.
Class: Metabolism > Carbohydrate metabolism

## Glyoxylate cycle (module M00012, complete in this genome)
Step 1: Acetyl-CoA + Oxaloacetate <=> Citrate. Citrate + CoA <=> Acetyl-CoA + H2O + Oxaloacetate (R00351, EC 2.3.3.1, 2.3.3.5). Catalysed by citrate synthase: HM131_11100, HM131_08195.
Step 2: Citrate <=> cis-Aconitate. Citrate <=> cis-Aconitate + H2O (R01325, EC 4.2.1.3). Catalysed by aconitate hydratase: HM131_03270, HM131_11395.
Step 3: cis-Aconitate <=> Isocitrate. Isocitrate <=> cis-Aconitate + H2O (R01900, EC 4.2.1.3). Catalysed by aconitate hydratase: HM131_03270, HM131_11395.
Step 4: Isocitrate => Glyoxylate. Isocitrate <=> Succinate + Glyoxylate (R00479, EC 4.1.3.1). Catalysed by isocitrate/methylisocitrate lyase: HM131_07185.
Step 5: Acetyl-CoA + Glyoxylate <=> (S)-Malate. (S)-Malate + CoA <=> Acetyl-CoA + H2O + Glyoxylate (R00472, EC 2.3.3.9). Catalysed by malate synthase: HM131_17285, HM131_17620.
Step 6: (S)-Malate <=> Oxaloacetate. (S)-Malate + NAD+ <=> Oxaloacetate + NADH + H+ (R00342, EC 1.1.1.37). Catalysed by malate dehydrogenase: HM131_05500, HM131_08205.

## Propanoyl-CoA metabolism, propanoyl-CoA => succinyl-CoA (module M00741, partly present)
Step 1: Propanoyl-CoA => (S)-Methylmalonyl-CoA. ATP + Propanoyl-CoA + HCO3- <=> ADP + Orthophosphate + (S)-Methylmalonyl-CoA (R01859, EC 6.4.1.3). Catalysed by propionyl-CoA carboxylase beta subunit: HM131_09885.
Step 2: (S)-Methylmalonyl-CoA => (R)-Methylmalonyl-CoA. (R)-Methylmalonyl-CoA <=> (S)-Methylmalonyl-CoA (R02765, EC 5.1.99.1). Catalysed by methylmalonyl-CoA/ethylmalonyl-CoA epimerase: HM131_20365.
Step 3: (R)-Methylmalonyl-CoA <=> Succinyl-CoA (R00833, EC 5.4.99.2). Catalysed by methylmalonyl-CoA mutase, N-terminal domain: HM131_09875; methylmalonyl-CoA mutase, C-terminal domain: HM131_09880.

## Further reactions
  Acetyl-CoA => Acetoacetyl-CoA. 2 Acetyl-CoA <=> CoA + Acetoacetyl-CoA (R00238, EC 2.3.1.9). Catalysed by acetyl-CoA C-acetyltransferase: HM131_03965, HM131_06310, HM131_06375, HM131_08545, HM131_11125.
  (2S)-Ethylmalonyl-CoA <=> (2R)-Ethylmalonyl-CoA (R09979, EC 5.1.99.1). Catalysed by methylmalonyl-CoA/ethylmalonyl-CoA epimerase: HM131_20365.
  2-Phosphoglycolate => Glycolate. 2-Phosphoglycolate + H2O <=> Glycolate + Orthophosphate (R01334, EC 3.1.3.18). Catalysed by phosphoglycolate phosphatase: HM131_14030.
  Glycolate + Oxygen <=> Glyoxylate + Hydrogen peroxide (R00475, EC 1.1.3.15). Catalysed by glycolate dehydrogenase FAD-linked subunit: HM131_04555, HM131_06275, HM131_17600; glycolate dehydrogenase FAD-binding subunit: HM131_17610; glycolate dehydrogenase iron-sulfur subunit: HM131_04560, HM131_06270, HM131_17605.
  Hydrogen peroxide => Oxygen. 2 Hydrogen peroxide <=> Oxygen + 2 H2O (R00009, EC 1.11.1.6). Catalysed by catalase: HM131_02510.
  Glycine => L-Serine. 5,10-Methylenetetrahydrofolate + Glycine + H2O <=> Tetrahydrofolate + L-Serine (R00945, EC 2.1.2.1). Catalysed by glycine hydroxymethyltransferase: HM131_04125.
  Hydroxypyruvate => D-Glycerate. D-Glycerate + NAD+ <=> Hydroxypyruvate + NADH + H+ (R01388, EC 1.1.1.26). Catalysed by glyoxylate reductase: HM131_07480.
  Glycine => Ammonia. Glycine + Tetrahydrofolate + NAD+ <=> 5,10-Methylenetetrahydrofolate + Ammonia + CO2 + NADH + H+ (R01221, EC 1.4.1.27). Catalysed by glycine cleavage system P protein (glycine dehydrogenase) subunit 1: HM131_09615; glycine cleavage system P protein (glycine dehydrogenase) subunit 2: HM131_09620; dihydrolipoyl dehydrogenase: HM131_09835, HM131_12600; glycine cleavage system T protein (aminomethyltransferase): HM131_09610; glycine cleavage system H protein: HM131_07330.
  Formate <=> CO2. Formate + NAD+ <=> H+ + CO2 + NADH (R00519, EC 1.17.1.9). Catalysed by formate dehydrogenase major subunit: HM131_13015.
  Glycolaldehyde <=> Glycolate. Glycolaldehyde + NAD+ + H2O <=> Glycolate + NADH + H+ (R01333, EC 1.2.1.21). Catalysed by lactaldehyde dehydrogenase / glycolaldehyde dehydrogenase: HM131_01030.
  Glycolate => Glyoxylate. Glycolate + Acceptor <=> Glyoxylate + Reduced acceptor (R00476, EC 1.1.99.14). Catalysed by glycolate dehydrogenase FAD-linked subunit: HM131_04555, HM131_06275, HM131_17600; glycolate dehydrogenase FAD-binding subunit: HM131_17610; glycolate dehydrogenase iron-sulfur subunit: HM131_04560, HM131_06270, HM131_17605.
  Glycolate <=> Glyoxylate. Glycolate + NAD+ <=> Glyoxylate + NADH + H+ (R00717, EC 1.1.1.26). Catalysed by glyoxylate reductase: HM131_07480.
  L-Glutamate => L-Glutamine. ATP + L-Glutamate + Ammonia <=> ADP + Orthophosphate + L-Glutamine (R00253, EC 6.3.1.2). Catalysed by glutamine synthetase: HM131_11460, HM131_12940.
  D-Glycerate => 2-Phospho-D-glycerate. D-Glycerate + ATP <=> 2-Phospho-D-glycerate + ADP (R08572, EC 2.7.1.165). Catalysed by glycerate 2-kinase: HM131_04600, HM131_05835, HM131_18345.
  Acetate => Acetyl-CoA. ATP + Acetate + CoA <=> AMP + Diphosphate + Acetyl-CoA (R00235, EC 6.2.1.1). Catalysed by acetyl-CoA synthetase: HM131_01015, HM131_11145, HM131_16615.
  4-Hydroxy-2-oxoglutarate <=> Pyruvate + Glyoxylate (R00470, EC 4.1.3.42). Catalysed by 2-dehydro-3-deoxyphosphogluconate aldolase / (4S)-4-hydroxy-2-oxoglutarate aldolase: HM131_14415.
  N-Formylderivatives => Formate. 10-Formyltetrahydrofolate + H2O <=> Formate + Tetrahydrofolate (R00944, EC 3.5.1.10). Catalysed by formyltetrahydrofolate deformylase: HM131_06070.
  N-Formylderivatives => Formate. L-Formylkynurenine + H2O <=> Formate + L-Kynurenine (R01959, EC 3.5.1.9). Catalysed by arylformamidase: HM131_03580, HM131_04785.

## Modules complete in this genome
  Glyoxylate cycle (M00012)
  Glycine cleavage system (M00621)
